Pentose phosphate pathway in Enterococcus faecalis ERR2221234
Subsystem of AGORA2 Enterococcus faecalis ERR2221234, a genome-scale metabolic model of Enterococcus faecalis ERR2221234, version 2.01. It holds 22 reactions and 17 genes.

1. Deoxyribokinase, EC 2.7.1.15
   ATP + 2-deoxy-D-ribose → 2-deoxy-D-ribose 5-phosphate(2-) + ADP + H+  (cytosol)
   Genes: ERR2221234.contigs.RAST.CDS.408

2. 2-Deoxy-D-ribose-5-phosphate acetaldehyde-lyase, EC 4.1.2.4
   2-deoxy-D-ribose 5-phosphate(2-) ⇌ Acetaldehyde + Glyceraldehyde 3-phosphate  (cytosol)
   Genes: ERR2221234.contigs.RAST.CDS.1122

3. Transaldolase, EC 2.2.1.2
   Glyceraldehyde 3-phosphate + Sedoheptulose 7-phosphate ⇌ D-Erythrose 4-phosphate + D-Fructose 6-phosphate  (cytosol)
   Genes: ERR2221234.contigs.RAST.CDS.186

4. Sedoheptulose 1,7-bisphosphate D-glyceraldehyde-3-phosphate-lyase, EC 4.1.2.13
   Sedoheptulose 1,7-bisphosphate ⇌ Dihydroxyacetone phosphate + D-Erythrose 4-phosphate  (cytosol)
   Genes: ERR2221234.contigs.RAST.CDS.1463

5. Transketolase, EC 2.2.1.1
   D-Erythrose 4-phosphate + D-xylulose 5-phosphate(2-) ⇌ D-Fructose 6-phosphate + Glyceraldehyde 3-phosphate  (cytosol)
   Genes: ERR2221234.contigs.RAST.CDS.2083

6. Transketolase, EC 2.2.1.1
   alpha-D-Ribose 5-phosphate + D-xylulose 5-phosphate(2-) ⇌ Glyceraldehyde 3-phosphate + Sedoheptulose 7-phosphate  (cytosol)
   Genes: ERR2221234.contigs.RAST.CDS.2083

7. ATPSedoheptulose 7-phosphate 1-phosphotransferase, EC 2.7.1.11
   ATP + Sedoheptulose 7-phosphate → ADP + H+ + Sedoheptulose 1,7-bisphosphate  (cytosol)
   Genes: ERR2221234.contigs.RAST.CDS.1237

8. 2-Deoxy-D-Ribose 1-Phosphate 1, 5-Phosphomutase Ec:5.4.2.7
   2-Deoxy-D-ribose 1-phosphate ⇌ 2-deoxy-D-ribose 5-phosphate(2-)  (cytosol)
   Genes: ERR2221234.contigs.RAST.CDS.1114

9. beta-D-Glucose-6-phosphateNADP+ 1-oxoreductase, EC 1.1.1.49
   beta-D-glucose 6-phosphate + NADP+ ⇌ 6-phospho-D-glucono-1,5-lactone + H+ + NADPH  (cytosol)
   Genes: ERR2221234.contigs.RAST.CDS.616

10. 6-Phosphogluconolactonase, EC 3.1.1.31
   6-phospho-D-glucono-1,5-lactone + H2O → 6-Phospho-D-gluconate + H+  (cytosol)
   Genes: ERR2221234.contigs.RAST.CDS.2718

11. 6-phosphogluconate dehydratase, EC 4.2.1.12
   6-Phospho-D-gluconate → 2-Dehydro-3-deoxy-D-gluconate 6-phosphate + H2O  (cytosol)

12. 2-dehydro-3-deoxy-phosphogluconate aldolase, EC 4.1.2.14
   2-Dehydro-3-deoxy-D-gluconate 6-phosphate → Glyceraldehyde 3-phosphate + Pyruvate  (cytosol)

13. Phosphogluconate Dehydrogenase, EC 1.1.1.351, 1.1.1.44
   6-Phospho-D-gluconate + NADP+ → CO2 + NADPH + D-ribulose 5-phosphate(2-)  (cytosol)
   Genes: ERR2221234.contigs.RAST.CDS.490 or ERR2221234.contigs.RAST.CDS.1233

14. Ribulose 5-Phosphate 3-Epimerase, EC 5.1.3.1
   D-ribulose 5-phosphate(2-) ⇌ D-xylulose 5-phosphate(2-)  (cytosol)
   Genes: ERR2221234.contigs.RAST.CDS.877 or ERR2221234.contigs.RAST.CDS.513

15. Ribose-5-Phosphate Isomerase, EC 5.3.1.6
   alpha-D-Ribose 5-phosphate ⇌ D-ribulose 5-phosphate(2-)  (cytosol)
   Genes: ERR2221234.contigs.RAST.CDS.1104

16. phosphogluconate dehydrogenase, NAD-dependent
   6-Phospho-D-gluconate + NAD+ → CO2 + NADH + D-ribulose 5-phosphate(2-)  (cytosol)
   Genes: ERR2221234.contigs.RAST.CDS.1233 or ERR2221234.contigs.RAST.CDS.490

17. glucose 6-phosphate dehydrogenase
   D-Glucose 6-phosphate + NADP+ → 6-phospho-D-glucono-1,5-lactone + H+ + NADPH  (cytosol)
   Genes: ERR2221234.contigs.RAST.CDS.616

18. Glucose dehydrogenase (ubiquinone-8 as acceptor)
   D-glucose [extracellular space] + H2O [extracellular space] + Ubiquinone-8 [cytosol] → D-gluconate [extracellular space] + H+ [extracellular space] + Ubiquinol-8 [cytosol]

19. gluconokinase, EC 2.7.1.12
   ATP + D-gluconate → 6-Phospho-D-gluconate + ADP + H+  (cytosol)
   Genes: ERR2221234.contigs.RAST.CDS.312

20. Phosphopentomutase, EC 5.4.2.-, 5.4.2.2, 5.4.2.7
   alpha-D-Ribose 1-phosphate ⇌ alpha-D-Ribose 5-phosphate  (cytosol)
   Genes: ERR2221234.contigs.RAST.CDS.1114

21. Phosphoribosylpyrophosphate Synthetase, EC 2.7.6.1
   ATP + alpha-D-Ribose 5-phosphate ⇌ AMP + H+ + 5-Phospho-alpha-D-ribose 1-diphosphate  (cytosol)
   Genes: ERR2221234.contigs.RAST.CDS.473 or ERR2221234.contigs.RAST.CDS.2577

22. Ribokinase, EC 2.7.1.15
   ATP + D-ribose → ADP + H+ + alpha-D-Ribose 5-phosphate  (cytosol)
   Genes: ERR2221234.contigs.RAST.CDS.408

Genes: ERR2221234.contigs.RAST.CDS.408, ERR2221234.contigs.RAST.CDS.1122, ERR2221234.contigs.RAST.CDS.1463, ERR2221234.contigs.RAST.CDS.616, ERR2221234.contigs.RAST.CDS.490, ERR2221234.contigs.RAST.CDS.1233, ERR2221234.contigs.RAST.CDS.312, ERR2221234.contigs.RAST.CDS.1237, ERR2221234.contigs.RAST.CDS.2718, ERR2221234.contigs.RAST.CDS.1114, ERR2221234.contigs.RAST.CDS.473, ERR2221234.contigs.RAST.CDS.2577, ERR2221234.contigs.RAST.CDS.877, ERR2221234.contigs.RAST.CDS.513, ERR2221234.contigs.RAST.CDS.1104, ERR2221234.contigs.RAST.CDS.186, ERR2221234.contigs.RAST.CDS.2083